MapMan bin: Protein homeostasis > proteolysis > metallopeptidase activities
Species: Carpinus fangiana
Database: MapMan bin assignment (PLAZA 5.0)
Identifier: 19.4.5
Parent bin: Protein homeostasis > proteolysis
Child terms with annotated genes: Protein homeostasis > proteolysis > metallopeptidase activities > M3-class metalloprotease (5); Protein homeostasis > proteolysis > metallopeptidase activities > M8-class metalloprotease (Leishmanolysin) (1); Protein homeostasis > proteolysis > metallopeptidase activities > M10-class metalloprotease (Matrixin) (19); Protein homeostasis > proteolysis > metallopeptidase activities > M16 families (4); Protein homeostasis > proteolysis > metallopeptidase activities > M48 families (4); Protein homeostasis > proteolysis > metallopeptidase activities > aminopeptidase activities (23); Protein homeostasis > proteolysis > metallopeptidase activities > carboxypeptidase activities (9); Protein homeostasis > proteolysis > metallopeptidase activities > FtsH endopeptidase activities (4)

Protein homeostasis > proteolysis > metallopeptidase activities > M3-class metalloprotease (5):
Cfa010111, Cfa008218, Cfa006834, Cfa024759, Cfa009301

Protein homeostasis > proteolysis > metallopeptidase activities > M8-class metalloprotease (Leishmanolysin) (1):
Cfa018443

Protein homeostasis > proteolysis > metallopeptidase activities > M10-class metalloprotease (Matrixin) (19):
Cfa014738, Cfa014736, Cfa002002, Cfa014729, Cfa014740, Cfa011132, Cfa014728, Cfa002000, Cfa014734, Cfa014733, Cfa019536, Cfa002001, Cfa018975, Cfa019534, Cfa014737, Cfa014730, Cfa018976, Cfa014739, Cfa001999

Protein homeostasis > proteolysis > metallopeptidase activities > M16 families (4):
Cfa003136, Cfa011826, Cfa016822, Cfa023906

Protein homeostasis > proteolysis > metallopeptidase activities > M48 families (4):
- Cfa003885
- Cfa007230
- Cfa008242
- Cfa021686

Protein homeostasis > proteolysis > metallopeptidase activities > aminopeptidase activities (23):
Cfa018624, Cfa024053, Cfa024826, Cfa001575, Cfa017991, Cfa020826, Cfa018860, Cfa025017, Cfa017989, Cfa017993, Cfa017986, Cfa011193, Cfa003616, Cfa025517, Cfa003140, Cfa018582, Cfa018859, Cfa018862, Cfa003551, Cfa009098, Cfa023690, Cfa016146, Cfa011262

Protein homeostasis > proteolysis > metallopeptidase activities > carboxypeptidase activities (9):
Cfa001648, Cfa003166, Cfa009328, Cfa014076, Cfa018279, Cfa020100, Cfa022818, Cfa025946, Cfa026058

Protein homeostasis > proteolysis > metallopeptidase activities > FtsH endopeptidase activities (4):
Cfa007271, Cfa017965, Cfa016370, Cfa007558
